Purine nucleoside salvage in Pseudomonas batumici

Class: Purine metabolism. Proteins placed by automatic annotation (unreviewed entries).

Member: S-methyl-5'-thioinosine phosphorylase (EC 2.4.2.44). Genes: UCMB321_0229 (A0A0C2ILR0)
  S-methyl-5'-thioinosine + phosphate = 5-(methylsulfanyl)-alpha-D-ribose 1-phosphate + hypoxanthine [RHEA:30643]
